Pathway: D-Amino acid metabolism - Micromonospora sp. HM134
KEGG pathway mich00470
Organism: Micromonospora sp. HM134 (Prokaryotes > Bacteria > Actinomycetota > Micromonospora)
Genes are placed on KEGG's reference pathway by orthology. The organism may not use every step.
Class: Metabolism > Metabolism of other amino acids

Reactions:
* 1-Pyrroline-4-hydroxy-2-carboxylate => 2,5-Dioxopentanoate. 1-Pyrroline-4-hydroxy-2-carboxylate + H2O <=> 2,5-Dioxopentanoate + Ammonia (R02280, EC 3.5.4.22). Catalysed by 1-pyrroline-4-hydroxy-2-carboxylate deaminase: FJK98_15310.
* cis-4-Hydroxy-D-proline => 1-Pyrroline-4-hydroxy-2-carboxylate. cis-4-Hydroxy-D-proline + Oxygen <=> 1-Pyrroline-4-hydroxy-2-carboxylate + Hydrogen peroxide (R04221, EC 1.4.3.3). Catalysed by D-amino-acid oxidase: FJK98_23440.
* D-Ornithine => 5-Amino-2-oxopentanoic acid. D-Ornithine + H2O + Oxygen <=> 5-Amino-2-oxopentanoic acid + Ammonia + Hydrogen peroxide (R02457, EC 1.4.3.3). Catalysed by D-amino-acid oxidase: FJK98_23440.
* D-Arginine => 5-Guanidino-2-oxopentanoate. D-Arginine + H2O + Oxygen <=> 5-Guanidino-2-oxopentanoate + Ammonia + Hydrogen peroxide (R02923, EC 1.4.3.3). Catalysed by D-amino-acid oxidase: FJK98_23440.
* L-Alanine <=> D-Alanine (R00401, EC 5.1.1.1). Catalysed by alanine racemase: FJK98_28520.
* D-Alanine => D-Alanyl-D-alanine. ATP + 2 D-Alanine <=> ADP + Orthophosphate + D-Alanyl-D-alanine (R01150, EC 6.3.2.4). Catalysed by D-alanine-D-alanine ligase: FJK98_32955, FJK98_07090.
* D-Glutamine => D-Glutamate. D-Glutamine + H2O <=> D-Glutamate + Ammonia (R01579, EC 3.5.1.2). Catalysed by phosphoribosylformylglycinamidine synthase subunit PurQ / glutaminase: purQ (FJK98_00965).
* N-Acetyl-D-glutamate <=> N-Acetyl-L-glutamate (R13097, EC 5.1.1.25). Catalysed by L-Ala-D/L-Glu epimerase / N-acetyl-D-glutamate racemase: FJK98_22235, FJK98_23215.
* D-Phenylalanine => Phenylpyruvate. D-Phenylalanine + H2O + Quinone <=> Phenylpyruvate + Ammonia + Hydroquinone (R01374, EC 1.4.5.1). Catalysed by D-amino-acid dehydrogenase: FJK98_17155.
* D-Proline => 1-Pyrroline-2-carboxylate. D-Proline + Oxygen <=> 1-Pyrroline-2-carboxylate + Hydrogen peroxide (R02894, EC 1.4.3.3). Catalysed by D-amino-acid oxidase: FJK98_23440.
* LL-2,6-Diaminoheptanedioate <=> meso-2,6-Diaminoheptanedioate (R02735, EC 5.1.1.7). Catalysed by diaminopimelate epimerase: FJK98_08195.
* meso-2,6-Diaminoheptanedioate => L-Lysine. meso-2,6-Diaminoheptanedioate <=> L-Lysine + CO2 (R00451, EC 4.1.1.20). Catalysed by diaminopimelate decarboxylase: lysA (FJK98_27010).
* D-Lysine <=> (2R,5S)-2,5-Diaminohexanoate (R02852, EC 5.4.3.3). Catalysed by beta-lysine 5,6-aminomutase alpha subunit: FJK98_17895; beta-lysine 5,6-aminomutase beta subunit: FJK98_17890.
